Organism: Gossypium hirsutum
Source: MapMan bin assignment (PLAZA 5.0)

Genes assigned to this bin (2):
- Gohir.A06G091200
- Gohir.D06G090400

MapMan bin: RNA processing > organelle machinery > ribonuclease activities > endoribonuclease (YbeY)
Identifier: 16.11.1.9
Parent bin: RNA processing > organelle machinery > ribonuclease activities
